Lysine metabolism in Microbacterium maritypicum MF109
Subsystem of EMBL GEMs Microbacterium maritypicum MF109, a genome-scale metabolic model of Microbacterium maritypicum MF109. It holds 6 reactions and 6 genes.
The model file names no subsystems; reactions are grouped by the subsystem or pathway that their identifiers have in BiGG, VMH, KEGG or MetaCyc, so a group may be only a fragment of its pathway.

1. Lysine oxygenase (LYSMO), EC 1.13.12.2
   L-Lysine + O2 → CO2 + H+ + H2O + 5-Aminopentanamide  (cytosol)

2. APENTAMAH, EC 3.5.1.30
   H2O + 5-Aminopentanamide → 5-Aminopentanoate + Ammonia  (cytosol)
   Genes: WP_021198408.1

3. 5-aminopentanoate:2-oxoglutarate aminotransferase (APTNAT), EC 2.6.1.48
   2-Oxoglutarate + 5-Aminopentanoate ⇌ L-Glutamate + 5-Oxopentanoate  (cytosol)
   Genes: WP_021199965.1

4. Glutarate-semialdehyde:NAD+ oxidoreductase (OXPTNDH), EC 1.2.1.20
   H2O + NAD+ + 5-Oxopentanoate → 2 H+ + NADH + Glutarate  (cytosol)
   Genes: F6W70_RS16600 or WP_021201071.1 or WP_021201072.1

5. Glutaryl-CoA synthetase (GLCOAS), EC 6.2.1.6
   ATP + CoA + Glutarate → ADP + Phosphate + Glutaryl-CoA  (cytosol)

6. Glutaryl-CoA dehydrogenase (citosol) (GLUTCOADHc), EC 1.3.99.7
   FAD + H+ + Glutaryl-CoA → Crotonoyl-CoA + CO2 + FADH2  (cytosol)
   Genes: WP_021198867.1

Genes: WP_021198408.1, WP_021199965.1, WP_021198867.1, F6W70_RS16600, WP_021201071.1, WP_021201072.1